Organism: Erythrocercus mccallii. Proteins placed by automatic annotation (unreviewed entries).

Sub-pathway: glutathione from L-cysteine and L-glutamate
Step 1 of 2: glutamate--cysteine ligase (EC 6.3.2.2). Genes: Gclc (ERYMCC_R01224, A0A7K5PGL5)
  L-cysteine + L-glutamate + ATP = gamma-L-glutamyl-L-cysteine + ADP + phosphate + H(+) [RHEA:13285]
Step 2 of 2: glutathione synthase (EC 6.3.2.3). Genes: Gss (ERYMCC_R07133, A0A7K5Q660)
  gamma-L-glutamyl-L-cysteine + glycine + ATP = glutathione + ADP + phosphate + H(+) [RHEA:13557]
  gamma-L-glutamyl-(2S)-2-aminobutanoate + glycine + ATP = ophthalmate + ADP + phosphate + H(+) [RHEA:72075]

Not placed at a step:
Other members. Genes: Gclm (ERYMCC_R07726, A0A7K5PDL6)

Pathway: glutathione biosynthesis (sulfur metabolism) in Erythrocercus mccallii.
